Gut microbiome atlas model msp_2006, a genome-scale metabolic model of unclassified Ruminococcus (metagenomic species pangenome msp_2006): subsystems with one or two reactions
The model file names no subsystems; reactions are grouped by the subsystem or pathway that their identifiers have in BiGG, VMH, KEGG or MetaCyc, so a group may be only a fragment of its pathway.

(aminomethyl)phosphonate degradation
1. Pyrophosphate phosphohydrolase (rxn00001), EC 3.6.1.1
   H2O + PPi -> 2 Phosphate + 2 H+  (cytosol)

superoxide radicals degradation
1. Superoxide:superoxide oxidoreductase (rxn00206), EC 1.15.1.1
   2 O2- -> O2 + H2O2  (cytosol)

D-Alanine metabolism
1. L-Alanine racemase (rxn00283), EC 5.1.1.1
   L-Alanine <-> D-Alanine  (cytosol)
2. D-AlanineD-Alanine ligase (ADP-forming) (rxn00851), EC 6.3.2.4
   ATP + 2 D-Alanine -> ADP + Phosphate + H+ + Ala-Ala  (cytosol)

Synthesis and degradation of ketone bodies
1. (S)-3-Hydroxy-3-methylglutaryl-CoA acetoacetate-lyase (rxn00991), EC 4.1.3.4
   HMG-CoA <-> Acetyl-CoA + Acetoacetate  (cytosol)
2. Succinyl-CoA:3-oxo-acid CoA-transferase (rxn00290), EC 2.8.3.5
   Succinyl-CoA + Acetoacetate <-> Succinate + Acetoacetyl-CoA  (cytosol)

Lysine degradation
1. L-Lysine carboxy-lyase (rxn00322), EC 4.1.1.18
   L-Lysine + H+ -> CO2 + Cadaverine  (cytosol)
2. 5,10-Methylenetetrahydrofolate:glycine hydroxymethyltransferase (rxn02351), EC 2.1.2.1, 4.1.2.-
   Glycine + 4-Trimethylammoniobutanal <-> 3-Hydroxy-N6,N6,N6-trimethyl-L-lysine  (cytosol)

Sulfur metabolism
1. 3'-Phospho-5'-adenylyl sulfate 3'(2')-phosphohydrolase (rxn00360), EC 3.1.3.7
   H2O + 3-phosphoadenylylsulfate -> Phosphate + H+ + APS  (cytosol)
2. Sulfite:oxygen oxidoreductase (rxn00383), EC 1.8.3.1
   H2O + O2 + Sulfite -> H2O2 + Sulfate + H+  (cytosol)

S-methyl-5-thio-alpha-D-ribose 1-phosphate degradation II
1. O-Acetyl-L-homoserine acetate-lyase (adding methanethiol) (rxn00453), EC 2.5.1.49, 4.2.99.10
   MTTL + O-Acetyl-L-homoserine -> Acetate + L-Methionine + H+  (cytosol)

beta-alanine biosynthesis II
1. Propanoate:CoA ligase (AMP-forming) (rxn00674), EC 6.2.1.17, 6.2.1.1
   ATP + CoA + H+ + Propionate -> PPi + AMP + Propionyl-CoA  (cytosol)

Carbon fixation in photosynthetic organisms
1. D-Fructose 6-phosphate:D-glyceraldehyde-3-phosphate glycolaldehyde (rxn00785), EC 2.2.1.1
   D-fructose-6-phosphate + Glyceraldehyde3-phosphate <-> D-Xylulose5-phosphate + D-Erythrose4-phosphate  (cytosol)
2. Sedoheptulose 1,7-bisphosphate D-glyceraldehyde-3-phosphate-lyase (rxn01334), EC 4.1.2.13
   Sedoheptulose 1,7-bisphosphate <-> Glycerone-phosphate + D-Erythrose4-phosphate  (cytosol)

Biotin metabolism
1. Biotin:CoA ligase (AMP-forming) (rxn00792), EC 6.2.1.11, 6.3.4.9, 6.3.4.10, 6.3.4.11, 6.3.4.15
   PPi + Biotinyl-5-AMP -> ATP + H+ + BIOT  (cytosol)
2. Biotinyl-5'-AMP:apo-[carboxylase] ligase (AMP-forming) (rxn06864), EC 6.3.4.9, 6.3.4.10, 6.3.4.11, 6.3.4.15
   Biotinyl-5-AMP + Apo-[carboxylase] -> AMP + Holo-[carboxylase]  (cytosol)

Nitrogen metabolism
1. ATP:carbamate phosphotransferase (rxn01016), EC 2.7.2.2
   ADP + Carbamoylphosphate -> ATP + H+ + Carbamate  (cytosol)
2. ammonium-hydroxide:NADP+ oxidoreductase (rxn14028), EC 1.7.1.4
   H2O + 3 NAD + NH4OH -> 3 NADH + 3 H+ + Nitrite  (cytosol)

succinoglycan biosynthesis
1. UDP galactose:undecaprenyl-phosphate galactose phosphotransferase (rxn01119), EC 2.7.8.6
   UDP-galactose + Undecaprenylphosphate <-> UMP + alpha-D-Galactosyl-diphosphoundecaprenol  (cytosol)

L-idonate degradation
1. D-Gluconate:NAD+ 5-oxidoreductase (rxn01276), EC 1.1.1.69
   NADH + H+ + 5-Dehydrogluconate -> NAD + GLCN  (cytosol)
2. D-Gluconate:NADP+ 5-oxidoreductase (rxn01278), EC 1.1.1.69
   NADPH + H+ + 5-Dehydrogluconate -> NADP + GLCN  (cytosol)

sedoheptulose bisphosphate bypass
1. ATP:Sedoheptulose 7-phosphate 1-phosphotransferase (rxn01343), EC 2.7.1.11
   ATP + Sedoheptulose7-phosphate -> ADP + Sedoheptulose 1,7-bisphosphate  (cytosol)

Valine, leucine and isoleucine degradation
1. Propanoyl-CoA:carbon-dioxide ligase (ADP-forming) (rxn01355), EC 6.4.1.3
   ATP + Propionyl-CoA + H2CO3 -> ADP + Phosphate + H+ + D-methylmalonyl-CoA  (cytosol)

L-lysine biosynthesis I
1. L-Aspartate-4-semialdehyde hydro-lyase (adding pyruvate and (rxn01644), EC 4.2.1.52
   Pyruvate + L-Aspartate4-semialdehyde -> 2 H2O + H+ + Dihydrodipicolinate  (cytosol)

Cyanoamino acid metabolism
1. amygdalin beta-glucosidase (rxn02139), EC 3.2.1.117
   H2O + (R)-Amygdalin -> D-Glucose + (R)-Prunasin  (cytosol)
2. (R)-Prunasin beta-D-glucohydrolase (rxn01860), EC 3.2.1.118
   H2O + (R)-Prunasin -> D-Glucose + Mandelonitrile  (cytosol)

phenylmercury acetate degradation
1. Hg:NADP+ oxidoreductase (rxn02021), EC 1.16.1.1
   NADP + Hg -> NADPH + H+ + Hg2+  (cytosol)

Benzoate degradation
1. 4-Carboxymethylbut-3-en-4-olide enol-lactonohydrolase (rxn02144), EC 3.1.1.24
   H2O + 3-oxoadipate-enol-lactone -> H+ + 3-Oxoadipate  (cytosol)
2. rxn03864, EC 1.1.1.-
   NADH + H+ + 2-Oxocyclohexane-1-carbonyl-CoA -> NAD + 2-Hydroxycyclohexane-1-carboxyl-CoA  (cytosol)

Penicillin and cephalosporin biosynthesis
1. Cephalosporin-C acetylhdrolase (rxn02196), EC 3.1.1.41
   H2O + Cephalosporin C -> Acetate + H+ + Deacetylcephalosporin C  (cytosol)
2. Penicillin hydrolase (rxn07099), EC 3.5.2.6
   H2O + Penam -> H+ + Penicilloic acid  (cytosol)

methylglyoxal degradation VI
1. (R)-Propane-1,2-diol:NAD+ oxidoreductase (rxn02209), EC 1.1.1.77
   NADH + H+ + D-Lactaldehyde -> NAD + (R)-1,2-Propanediol  (cytosol)

superpathway of seleno-compound metabolism
1. O3-Acetyl-L-serine acetate-lyase (adding hydrogen sulfide) (rxn02571), EC 2.5.1.47
   O-Acetyl-L-serine + Selenide <-> Acetate + H+ + Selenocysteine  (cytosol)

lactose degradation II
1. 3-Ketolactose galactohydrolase (rxn03273), EC 3.2.1.23
   H2O + 3-Ketolactose -> beta-D-Glucose + 3-Keto-beta-D-galactose  (cytosol)

Phenylpropanoid biosynthesis
1. beta-D-Glucosyl-2-coumarinate glucohydrolase (rxn03402), EC 3.2.1.21
   H2O + beta-D-Glucosyl-2-coumarinate -> D-Glucose + 2-Coumarinate  (cytosol)

poly(ribitol phosphate) wall teichoic acid biosynthesis I (B. subtilis)
1. UDP-N-acetyl-D-mannosamine:N-acetyl-beta-D- (rxn03852), EC 2.4.1.187
   UDP-N-acetyl-D-mannosamine + Undecaprenyl diphospho N-acetyl-glucosamine <-> UDP + N-Acetyl-beta-D-mannosaminyl-1,4-N-acetyl-D- glucosaminyldiphosphoundecaprenol  (cytosol)

Butirosin and neomycin biosynthesis
1. FMNH2:NADP+ oxidoreductase (rxn03975), EC 1.5.1.29
   NADPH + FMN + H+ -> NADP + FMNH2  (cytosol)

Isoflavonoid biosynthesis
1. vestitone:NADP+ oxidoreductase (rxn04417), EC 1.3.1.45
   NADPH + H+ + 2'-Hydroformononetin <-> NADP + Vestitone  (cytosol)

Biosynthesis of ansamycins
1. sedoheptulose-7-phosphate:D-glyceraldehyde-3-phosphate (rxn04443), EC 2.2.1.1
   ribose-5-phosphate + Aminofructose 6-phosphate -> Sedoheptulose7-phosphate + Iminoerythrose 4-phosphate  (cytosol)

Naphthalene degradation
1. alcohol:NAD+ oxidoreductase (rxn04726), EC 1.1.1.1
   NADH + H+ + 1-Naphthaldehyde -> NAD + 1-Naphthalenemethanol  (cytosol)
2. alcohol:NAD+ oxidoreductase (rxn04736), EC 1.1.1.1
   NADH + H+ + 2-Naphthaldehyde -> NAD + (2-Naphthyl)methanol  (cytosol)

glycine betaine biosynthesis IV (from glycine)
1. S-adenosyl-L-methionine:sarcosine N-methyltransferase (rxn05010), EC 2.1.1.156, 2.1.1.157
   S-Adenosyl-L-methionine + Sarcosine -> S-Adenosyl-homocysteine + H+ + Dimethylglycine  (cytosol)

Ether lipid metabolism
1. Acetyl-CoA:1-alkyl-sn-glycero-3-phosphate 2-O-acetyltransferase (rxn06664), EC 2.3.1.51
   Acyl-CoA + 1-Alkyl-sn-glycero-3-phosphate -> CoA + 2-Acyl-1-alkyl-sn-glycero-3-phosphate  (cytosol)
2. rxn07262, EC 3.1.4.4
   H2O + H+ + Plasmenylethanolamine -> Aminoethanol + 2-Acyl-1-(1-alkenyl)-sn-glycero-3-phosphate  (cytosol)

Glycosphingolipid biosynthesis - ganglio series
1. N-Acetyl-D-galactosaminyl-(N-acetylneuraminyl)-D-galactosyl-D- (rxn06737), EC 3.2.1.52
   H2O + GM2 -> N-Acetyl-D-chondrosamine + GM3  (cytosol)

UREA CYCLE
1. rxn07456, EC 6.3.5.5
   2 ATP + NH3 + H2CO3 -> 2 ADP + Phosphate + H+ + Carbamoylphosphate  (cytosol)

vancomycin resistance I
1. D-Ala-D-Ala dipeptidase (rxn07466), EC 3.4.13.22, 3.4.17.14
   H2O + Ala-Ala <-> 2 D-Alanine  (cytosol)

Biosynthesis of unsaturated fatty acids
1. rxn07573, EC 1.1.1.-
   NADPH + H+ + 3-Oxostearoyl-CoA -> NADP + 3-Hydroxystearoyl-CoA  (cytosol)

Lipoic acid metabolism
1. octanoyl-[acp]:protein N6-octanoyltransferase (rxn07580), EC 2.3.1.181
   Octanoyl-ACP + Apoprotein -> H+ + ACP + Protein N6-(octanoyl)lysine  (cytosol)

superpathway of fatty acid biosynthesis II (plant)
1. enoyl-[acyl-carrier-protein] reductase (NADH) (n-C16:0) (rxn08392), EC 1.3.1.9
   NADH + H+ + (2E)-Hexadecenoyl-[acp] -> NAD + Palmitoyl-ACP  (cytosol)
2. fatty-acyl-ACP hydrolase (rxn08436), EC 3.1.2.14
   H2O + Palmitoyl-ACP -> H+ + Palmitate + ACP  (cytosol)

superpathway of branched chain amino acid biosynthesis
1. ketol-acid reductoisomerase (2-Acetolactate) (rxn08764), EC 1.1.1.86
   NADPH + H+ + 2-Aceto-2-hydroxybutanoate -> NADP + 2,3-Dihydroxy-3-methylvalerate  (cytosol)

superpathway of phospholipid biosynthesis I (bacteria)
1. stearoyl-glycerol-3-phosphate O-acyltransferase (rxn10204), EC 2.3.1.15
   Glycerol-3-phosphate + strcoa -> CoA + 1-octadecanoyl-sn-glycerol 3-phosphate  (cytosol)

fructoselysine and psicoselysine degradation
1. rxn11510, EC 2.7.1.-
   ATP + fructoselysine -> ADP + Fructoselysine 6-phosphate  (cytosol)

Flavone and flavonol biosynthesis
1. beta-D-glucuronoside glucuronosohydrolase (rxn11513), EC 3.2.1.31
   H2O + Luteolin 7-O-[beta-D-glucuronosyl-(1->2)-beta-D-glucuronide]-4'-O-beta-D- glucuronide -> Glucuronate + Luteolin 7-O-beta-D-diglucuronide  (cytosol)

Retinol metabolism
1. retinol: NADP+ oxidoreductase (rxn11890), EC 1.1.1.-, 1.1.1.300
   NADPH + H+ + Retinal -> NADP + Retinol  (cytosol)
2. rxn11894, EC 1.1.1.-
   NADP + 9-cis-Retinol <-> NADPH + H+ + 9-cis-Retinal  (cytosol)

Chloroalkane and chloroalkene degradation
1. trans-3-Chloro-2-propene-1-ol:NAD+ oxidoreductase (rxn14054), EC 1.1.1.1
   NAD + trans-3-Chloro-2-propene-1-ol <-> NADH + H+ + 3-Chloroallyl aldehyde  (cytosol)
2. cis-3-Chloro-2-propene-1-ol:NAD+ oxidoreductase (rxn14089), EC 1.1.1.1
   NAD + cis-3-Chloro-2-propene-1-ol <-> NADH + H+ + cis-3-Chloroallyl aldehyde  (cytosol)

ketogluconate metabolism
1. 2-dehydro-L-idonate:NADP+ 5-oxidoreductase (rxn14063), EC 1.1.1.274
   NADP + L-Sorbosonate <-> NADPH + H+ + 2,5-diketo-D-gluconate  (cytosol)

ATP biosynthesis
1. ATP synthase (four protons for one ATP) (periplasm) (rxn08173), EC 3.6.3.14, 7.1.2.2
   ADP [cytosol] + Phosphate [cytosol] + 4 H+ [extracellularC] -> H2O [cytosol] + ATP [cytosol] + 3 H+ [cytosol]

L-leucine degradation I
1. 4-Methyl-2-oxopentanoate:NAD+ oxidoreductase (rxn01207_1), EC 1.2.1.25
   ADP + Phosphate + Isovaleryl-CoA -> ATP + CoA + Isovaleric acid  (cytosol)